AGORA2 Proteus mirabilis CYPM1: CoA synthesis
Organism: Proteus mirabilis CYPM1
11 reactions and 12 genes.
Reactions are grouped by the subsystem they have in other AGORA2 strains.

- 3-methyl-2-oxobutanoate + H2O + 5,10-Methylenetetrahydrofolate → 2-Dehydropantoate + 5,6,7,8-Tetrahydrofolate in the cytoplasm. 3-methyl-2-oxobutanoate hydroxymethyltransferase (EC 2.1.2.11), encoded by Proteus_mirabilis_CYPM1__.RAST.CDS.764. MetaNetX MNXR3626.
- 2-Dehydropantoate + H+ + NADPH ⇌ NADP+ + (R)-Pantoate in the cytoplasm. 2 dehydropantoate 2 reductase (EC 1.1.1.169), encoded by Proteus_mirabilis_CYPM1__.RAST.CDS.181 or Proteus_mirabilis_CYPM1__.RAST.CDS.667. MetaNetX MNXR1788.
- beta-alanine + ATP + (R)-Pantoate → AMP + H+ + (R)-Pantothenate + Diphosphate in the cytoplasm. pantothenate synthase (EC 6.3.2.1), encoded by Proteus_mirabilis_CYPM1__.RAST.CDS.763. MetaNetX MNXR4088.
- ATP + (R)-Pantothenate → D-4-Phosphopantothenate + ADP + H+ in the cytoplasm. Pantothenate Kinase (EC 2.7.1.33), encoded by Proteus_mirabilis_CYPM1__.RAST.CDS.127. Rhea 16376; KEGG R03018; MetaNetX MNXR103050.
- D-4-Phosphopantothenate + ATP + L-cysteine → N-((R)-4-Phosphopantothenoyl)-L-cysteine + AMP + H+ + Diphosphate in the cytoplasm. Phosphopantothenate-Cysteine Ligase (EC 6.3.2.-, 6.3.2.5), encoded by Proteus_mirabilis_CYPM1__.RAST.CDS.27 or Proteus_mirabilis_CYPM1__.RAST.CDS.26. Rhea 25159; KEGG R04230; MetaNetX MNXR103120.
- N-((R)-4-Phosphopantothenoyl)-L-cysteine + H+ → CO2 + Pantetheine 4-phosphate in the cytoplasm. Phosphopantothenoylcysteine Decarboxylase (EC 4.1.1.36), encoded by (Proteus_mirabilis_CYPM1__.RAST.CDS.26 or Proteus_mirabilis_CYPM1__.RAST.CDS.27) and (Proteus_mirabilis_CYPM1__.RAST.CDS.26 or Proteus_mirabilis_CYPM1__.RAST.CDS.27). Rhea 16796; KEGG R03269; MetaNetX MNXR103098.
- ATP + H+ + Pantetheine 4-phosphate → Dephospho-CoA + Diphosphate in the cytoplasm. Phosphopantetheine Adenylyltransferase (Ec 2.7.7.3), encoded by Proteus_mirabilis_CYPM1__.RAST.CDS.38. MetaNetX MNXR4514.
- ATP + Dephospho-CoA → ADP + CoA + H+ in the cytoplasm. Dephospho Coenzyme A Kinase (EC 2.7.1.24), encoded by Proteus_mirabilis_CYPM1__.RAST.CDS.2518. Rhea 18248; KEGG R00130; MetaNetX MNXR97762.
- D-4-Phosphopantothenate + CTP + L-cysteine → N-((R)-4-Phosphopantothenoyl)-L-cysteine + CMP + H+ + Diphosphate in the cytoplasm. (R)-4-Phosphopantothenate:L-Cysteine Ligase Ec:6.3.2.5, encoded by Proteus_mirabilis_CYPM1__.RAST.CDS.26 or Proteus_mirabilis_CYPM1__.RAST.CDS.27. MetaNetX MNXR4400.
- apoprotein + CoA → acyl carrier protein + H+ + adenosine 3,5-bismonophosphate(4-) in the cytoplasm. acyl-carrier protein synthase (EC 2.7.8.7), encoded by Proteus_mirabilis_CYPM1__.RAST.CDS.3294 or Proteus_mirabilis_CYPM1__.RAST.CDS.2384. MetaNetX MNXR81542.
- acyl carrier protein + H2O → apoprotein + H+ + Pantetheine 4-phosphate in the cytoplasm. [acyl-carrier-protein] phosphodiesterase (EC 3.1.4.14), encoded by Proteus_mirabilis_CYPM1__.RAST.CDS.641. MetaNetX MNXR81549.

Genes: Proteus_mirabilis_CYPM1__.RAST.CDS.3294, Proteus_mirabilis_CYPM1__.RAST.CDS.2384, Proteus_mirabilis_CYPM1__.RAST.CDS.641, Proteus_mirabilis_CYPM1__.RAST.CDS.2518, Proteus_mirabilis_CYPM1__.RAST.CDS.181, Proteus_mirabilis_CYPM1__.RAST.CDS.667, Proteus_mirabilis_CYPM1__.RAST.CDS.764, Proteus_mirabilis_CYPM1__.RAST.CDS.763, Proteus_mirabilis_CYPM1__.RAST.CDS.127, Proteus_mirabilis_CYPM1__.RAST.CDS.26, Proteus_mirabilis_CYPM1__.RAST.CDS.27, Proteus_mirabilis_CYPM1__.RAST.CDS.38